Oxidative phosphorylation - Gilvimarinus japonicus
KEGG pathway gjp00190
Organism: Gilvimarinus japonicus (Prokaryotes > Bacteria > other Gammaproteobacteria > Gilvimarinus)
Projected from a reference pathway through KEGG orthologs, so not all of it need apply to this organism.
Only part of this genome's gene assignments is listed here.
Class: Metabolism > Energy metabolism

Reactions:
* Succinate + Quinone => Fumarate + Hydroquinone. Quinone + Succinate <=> Hydroquinone + Fumarate (R02164, EC 1.3.5.1). Catalysed by succinate dehydrogenase flavoprotein subunit: sdhA (R50076_20640); succinate dehydrogenase iron-sulfur subunit: R50076_20630; succinate dehydrogenase cytochrome b subunit: sdhC (R50076_20660); succinate dehydrogenase membrane anchor subunit: sdhD (R50076_20650).

Other genes on the map:
* ccoN (R50076_22310): cytochrome c oxidase cbb3-type subunit I [K00404; EC 7.1.1.9]
* ccoO (R50076_22300): cytochrome c oxidase cbb3-type subunit II [K00405]
* ccoP (R50076_22280): cytochrome c oxidase cbb3-type subunit III [K00406]
* R50076_31370: hypothetical protein [K00411; EC 7.1.1.8]
* R50076_20470: cytochrome d ubiquinol oxidase subunit II [K00426; EC 7.1.1.7]
* ppk1 (R50076_33160): polyphosphate kinase [K00937; EC 2.7.4.1]
* ppa (R50076_23220): inorganic pyrophosphatase [K01507; EC 3.6.1.1]
* atpB (R50076_35670): F-type H+-transporting ATPase subunit a [K02108]
* atpA (R50076_35630): F-type H+/Na+-transporting ATPase subunit alpha [K02111; EC 7.1.2.2, 7.2.2.1]
* atpD (R50076_35610): F-type H+/Na+-transporting ATPase subunit beta [K02112; EC 7.1.2.2, 7.2.2.1]
* R50076_35640: F0F1 ATP synthase subunit delta [K02113]
* atpG (R50076_35620): F-type H+-transporting ATPase subunit gamma [K02115]
* cyoE (R50076_00680): heme o synthase [K02257; EC 2.5.1.141]
* R50076_00620: cytochrome c oxidase assembly protein [K02258]
* ctaD_1 (R50076_00610): cytochrome c oxidase subunit I [K02274; EC 7.1.1.9]
* coxB_1 (R50076_00600): cytochrome c oxidase subunit II [K02275; EC 7.1.1.9]
* coxB_2 (R50076_21770): cytochrome c oxidase subunit II [K02275; EC 7.1.1.9]
* R50076_00630: cytochrome c oxidase subunit 3 [K02276; EC 7.1.1.9]
* ctaD_2 (R50076_21780): cytochrome c oxidase subunit I+III [K15408; EC 7.1.1.9]
* ppk2 (R50076_32200): polyphosphate kinase [K22468; EC 2.7.4.34]

Modules complete in this genome:
* Cytochrome c oxidase, cbb3-type (M00156)
* Succinate dehydrogenase, prokaryotes (M00149)
* Cytochrome c oxidase, prokaryotes (M00155)
* F-type ATPase, prokaryotes and chloroplasts (M00157)
